# Pyruvate metabolism - Halophilic archaeon
KEGG pathway hah00620
Organism: Halophilic archaeon (Prokaryotes > Archaea > Methanobacteriota > unclassified Halobacteriales)
Derived from the reference map by orthology, which does not show that the pathway is active here.
Class: Metabolism > Carbohydrate metabolism

Pyruvate oxidation, pyruvate => acetyl-CoA (module M00307, complete in this genome)
1. Pyruvate + Thiamin diphosphate => 2-(alpha-Hydroxyethyl)thiamine diphosphate. Pyruvate + Thiamin diphosphate <=> 2-(alpha-Hydroxyethyl)thiamine diphosphate + CO2 (R00014, EC 1.2.4.1). Catalysed by pyruvate dehydrogenase E1 component subunit alpha: Halar_2849; pyruvate dehydrogenase E1 component subunit beta: Halar_2850.
2. 2-(alpha-Hydroxyethyl)thiamine diphosphate + Enzyme N6-(lipoyl)lysine <=> [Dihydrolipoyllysine-residue acetyltransferase] S-acetyldihydrolipoyllysine + Thiamin diphosphate (R03270, EC 1.2.4.1). Catalysed by pyruvate dehydrogenase E1 component subunit alpha: Halar_2849; pyruvate dehydrogenase E1 component subunit beta: Halar_2850.
3. [Dihydrolipoyllysine-residue acetyltransferase] S-acetyldihydrolipoyllysine <=> Acetyl-CoA + Enzyme N6-(dihydrolipoyl)lysine. Acetyl-CoA + Enzyme N6-(dihydrolipoyl)lysine <=> CoA + [Dihydrolipoyllysine-residue acetyltransferase] S-acetyldihydrolipoyllysine (R02569, EC 2.3.1.12). Catalysed by pyruvate dehydrogenase E2 component (dihydrolipoyllysine-residue acetyltransferase): Halar_2851.
- Alternative to steps 1-3: Pyruvate => Acetyl-CoA. Pyruvate + CoA + NAD+ <=> Acetyl-CoA + CO2 + NADH + H+ (R00209, EC 1.2.1.104). Catalysed by pyruvate dehydrogenase E1 component subunit alpha: Halar_2849; pyruvate dehydrogenase E1 component subunit beta: Halar_2850; dihydrolipoyl dehydrogenase: Halar_2852; pyruvate dehydrogenase E2 component (dihydrolipoyllysine-residue acetyltransferase): Halar_2851. Alternatively: 2 Reduced ferredoxin + Acetyl-CoA + CO2 + 2 H+ <=> 2 Oxidized ferredoxin + Pyruvate + CoA (R01196, EC 1.2.7.1, 1.2.7.11). Catalysed by pyruvate ferredoxin oxidoreductase alpha subunit: Halar_3527; pyruvate ferredoxin oxidoreductase beta subunit: Halar_3528; 2-oxoglutarate/2-oxoacid ferredoxin oxidoreductase subunit alpha: Halar_0852; 2-oxoglutarate/2-oxoacid ferredoxin oxidoreductase subunit beta: Halar_0853.
4. Enzyme N6-(dihydrolipoyl)lysine <=> Enzyme N6-(lipoyl)lysine. Enzyme N6-(dihydrolipoyl)lysine + NAD+ <=> Enzyme N6-(lipoyl)lysine + NADH + H+ (R07618, EC 1.8.1.4). Catalysed by dihydrolipoyl dehydrogenase: Halar_2852.

Further reactions
- (S)-Malate <=> Pyruvate + CO2. (S)-Malate + NADP+ <=> Pyruvate + CO2 + NADPH + H+ (R00216, EC 1.1.1.40). Catalysed by malate dehydrogenase (oxaloacetate-decarboxylating)(NADP+): Halar_0720.
- Oxaloacetate <=> (S)-Malate. (S)-Malate + NAD+ <=> Oxaloacetate + NADH + H+ (R00342, EC 1.1.1.37). Catalysed by malate dehydrogenase: Halar_2281.
- Pyruvate <=> Phosphoenolpyruvate. ATP + Pyruvate + H2O <=> AMP + Phosphoenolpyruvate + Orthophosphate (R00199, EC 2.7.9.2). Catalysed by pyruvate, water dikinase: Halar_0953.
- Phosphoenolpyruvate => Pyruvate. ATP + Pyruvate <=> ADP + Phosphoenolpyruvate (R00200, EC 2.7.1.40). Catalysed by pyruvate kinase: Halar_3112.
- Acetyl phosphate => Acetate. Acetyl phosphate + H2O <=> Acetate + Orthophosphate (R00317, EC 3.6.1.7). Catalysed by acylphosphatase: Halar_2330.
- Acetate <=> Acetyl-CoA. ATP + Acetate + CoA <=> ADP + Acetyl-CoA + Orthophosphate (R00229, EC 6.2.1.13). Catalysed by acetate---CoA ligase (ADP-forming): Halar_3441.
- Acetate <=> Acetyl adenylate. ATP + Acetate <=> Diphosphate + Acetyl adenylate (R00316, EC 6.2.1.1). Catalysed by acetyl-CoA synthetase: Halar_0840, Halar_2632.
- Acetyl adenylate <=> Acetyl-CoA. Acetyl adenylate + CoA <=> AMP + Acetyl-CoA (R00236, EC 6.2.1.1). Catalysed by acetyl-CoA synthetase: Halar_0840, Halar_2632.
- Acetyl-CoA => Acetoacetyl-CoA. 2 Acetyl-CoA <=> CoA + Acetoacetyl-CoA (R00238, EC 2.3.1.9). Catalysed by acetyl-CoA C-acetyltransferase: Halar_1165, Halar_3556, Halar_3616.
- Acetate <=> Acetyl-CoA. Succinyl-CoA + Acetate <=> Acetyl-CoA + Succinate (R10343, EC 2.8.3.18). Catalysed by succinyl-CoA:acetate CoA-transferase: Halar_0324.
- Acetyl-CoA => Malonyl-CoA. ATP + Acetyl-CoA + HCO3- <=> ADP + Orthophosphate + Malonyl-CoA (R00742, EC 6.4.1.2). Catalysed by acetyl-CoA/propionyl-CoA/long-chain acyl-CoA carboxylase, biotin carboxylase, biotin carboxyl carrier protein: Halar_1727.
- (R)-Lactate => Pyruvate. (R)-Lactate + 2 Ferricytochrome c <=> Pyruvate + 2 Ferrocytochrome c + 2 H+ (R00197, EC 1.1.2.4). Catalysed by D-lactate dehydrogenase (cytochrome): Halar_2143, Halar_2232.
- Phosphoenolpyruvate => Pyruvate. Nucleoside triphosphate + Pyruvate <=> NDP + Phosphoenolpyruvate (R02320, EC 2.7.1.40). Catalysed by pyruvate kinase: Halar_3112.
- (S)-Malate <=> Fumarate. (S)-Malate <=> Fumarate + H2O (R01082, EC 4.2.1.2). Catalysed by fumarate hydratase, class II: Halar_2608.
- Acetaldehyde <=> Acetate. Acetaldehyde + NAD+ + H2O <=> Acetate + NADH + H+ (R00710, EC 1.2.1.3). Catalysed by aldehyde dehydrogenase (NAD+): Halar_1036, Halar_2158.
- Ethanol <=> Acetaldehyde. Ethanol + NAD+ <=> Acetaldehyde + NADH + H+ (R00754, EC 1.1.1.1). Catalysed by alcohol dehydrogenase: Halar_3114.
- (R)-S-Lactoylglutathione <=> Methylglyoxal. (R)-S-Lactoylglutathione <=> Glutathione + Methylglyoxal (R02530, EC 4.4.1.5). Catalysed by lactoylglutathione lyase: Halar_0309, Halar_0836.

Compounds on the reference map, across all species
Pyruvate; Acetyl-CoA; Acetate; Oxaloacetate; Succinate; Formate; Thiamin diphosphate; Phosphoenolpyruvate; Malonyl-CoA; Acetaldehyde; Fumarate; (S)-Malate; (S)-Lactate; Acetyl phosphate; (R)-Lactate; Acetoacetyl-CoA; (S)-Lactaldehyde; Ethanol; Methylglyoxal; (R)-Lactaldehyde; (R)-2-Hydroxybutane-1,2,4-tricarboxylate; (R)-2-Ethylmalate; alpha-Isopropylmalate; Acetylenedicarboxylate; (R)-S-Lactoylglutathione; 2-Hydroxyethylenedicarboxylate; 2-(alpha-Hydroxyethyl)thiamine diphosphate; Acetyl adenylate; 2-Propylmalate; Enzyme N6-(lipoyl)lysine; Enzyme N6-(dihydrolipoyl)lysine; [Dihydrolipoyllysine-residue acetyltransferase] S-acetyldihydrolipoyllysine

Modules complete in this genome
- Pyruvate oxidation, pyruvate => acetyl-CoA (M00307)

Related pathways
- Glycolysis / Gluconeogenesis; Citrate cycle (TCA cycle); Fatty acid biosynthesis; Alanine, aspartate and glutamate metabolism; Glycine, serine and threonine metabolism; Valine, leucine and isoleucine biosynthesis; Lysine biosynthesis; Glyoxylate and dicarboxylate metabolism; Propanoate metabolism; Butanoate metabolism; Nicotinate and nicotinamide metabolism
